# Flagellar assembly - Bartonella apis
KEGG pathway bapi02040
Organism: Bartonella apis (Prokaryotes > Bacteria > Alphaproteobacteria > Bartonella)
The steps and any description are KEGG's general ones. This genome's genes are matched to them by orthology.
Class: Cellular Processes > Cell motility

[Genes]
  BBC0122_005280: flagellar hook-basal body complex protein FliE [K02408]
  BBC0122_005430: flagellar M-ring protein FliF [K02409]
  BBC0122_005160: flagellar motor switch protein FliG [K02410]
  BBC0122_005230: flagellum-specific ATP synthase [K02412; EC 7.4.2.8]
  BBC0122_005340: flagellar FliL protein [K02415]
  BBC0122_005190: flagellar motor switch protein FliM [K02416]
  BBC0122_005170: flagellar motor switch protein FliN/FliY [K02417]
  BBC0122_005350: flagellar biosynthetic protein FliP [K02419]
  BBC0122_005560: flagellar biosynthetic protein FliQ [K02420]
  BBC0122_005070: flagellar biosynthetic protein FliR [K02421]
  BBC0122_005060: flagellar biosynthesis protein FlhA [K02400]
  BBC0122_005150: flagellar biosynthetic protein FlhB [K02401]
  BBC0122_005300: flagella basal body P-ring formation protein FlgA [K02386]
  BBC0122_005250: flagellar basal-body rod protein FlgB [K02387]
  BBC0122_005260: flagellar basal-body rod protein FlgC [K02388]
  BBC0122_005550: flagellar basal-body rod modification protein FlgD [K02389]
  BBC0122_005500: flagellar hook protein FlgE [K02390]
  BBC0122_005220: flagellar basal-body rod protein FlgF [K02391]
  BBC0122_005290: flagellar basal-body rod protein FlgG [K02392]
  BBC0122_005330: flagellar L-ring protein precursor FlgH [K02393]
  BBC0122_005310: flagellar P-ring protein precursor FlgI [K02394]
  BBC0122_005090: Rod binding protein [K02395]
  BBC0122_005510: flagellar hook-associated protein 1 FlgK [K02396]
  BBC0122_005520: flagellar hook-associated protein 3 FlgL [K02397]
  BBC0122_005360: flagellin [K02406]
  BBC0122_005370: flagellin [K02406]
  BBC0122_005380: flagellin [K02406]
  BBC0122_005390: flagellin [K02406]
  BBC0122_005400: flagellin [K02406]
  BBC0122_005410: flagellin [K02406]
  BBC0122_005200: chemotaxis protein MotA [K02556]
  BBC0122_005450: chemotaxis protein MotB [K02557]
  BBC0122_005460: chemotaxis protein MotC [K10564]
  BBC0122_005470: hook-length control protein FliK [K10565]
  BBC0122_015990: RNA polymerase, sigma 70 subunit, RpoD [K03086]
  BBC0122_001150: RNA polymerase, sigma 54 subunit, RpoN/SigL [K03092]
